# Naphthalene degradation - Blastomonas sp. RAC04
KEGG pathway blas00626
Organism: Blastomonas sp. RAC04 (Prokaryotes > Bacteria > Alphaproteobacteria > Blastomonas)
The steps and any description are KEGG's general ones. This genome's genes are matched to them by orthology.
Class: Metabolism > Xenobiotics biodegradation and metabolism

Reactions
Salicylate => 2,5-Dihydroxybenzoate. Salicylate + NADH + Oxygen + H+ <=> 2,5-Dihydroxybenzoate + NAD+ + H2O (R07709, EC 1.14.13.172). Catalysed by salicylate 5-hydroxylase large subunit: BSY18_3955; salicylate 5-hydroxylase small subunit: BSY18_3956.
Salicylate => 2,5-Dihydroxybenzoate. Salicylate + NADPH + Oxygen + H+ <=> 2,5-Dihydroxybenzoate + NADP+ + H2O (R07710, EC 1.14.13.172). Catalysed by salicylate 5-hydroxylase large subunit: BSY18_3955; salicylate 5-hydroxylase small subunit: BSY18_3956.
1-Hydroxymethylnaphthalene => 1-Naphthaldehyde. 1-Hydroxymethylnaphthalene + NAD+ <=> 1-Naphthaldehyde + NADH + H+ (R06917, EC 1.1.1.1). Catalysed by S-(hydroxymethyl)glutathione dehydrogenase / alcohol dehydrogenase: BSY18_1115, BSY18_2857, BSY18_3660.
(2-Naphthyl)methanol => 2-Naphthaldehyde. (2-Naphthyl)methanol + NAD+ <=> 2-Naphthaldehyde + NADH + H+ (R06927, EC 1.1.1.1). Catalysed by S-(hydroxymethyl)glutathione dehydrogenase / alcohol dehydrogenase: BSY18_1115, BSY18_2857, BSY18_3660.
